Tryptophan metabolism - Carnobacterium viridans
KEGG pathway cvd00380
Organism: Carnobacterium viridans (Prokaryotes > Bacteria > Bacilli > Carnobacterium)
Derived from the reference map by orthology, which does not show that the pathway is active here.
Only part of this genome's gene assignments is listed here.
Class: Metabolism > Amino acid metabolism

Reactions
  Indole-3-acetaldehyde => Indole-3-acetate. Indole-3-acetaldehyde + NAD+ + H2O <=> Indole-3-acetate + NADH + H+ (R02678, EC 1.2.1.3). Catalysed by aldehyde dehydrogenase (NAD+): LHA31_09540.
  2-Oxoadipate => Glutaryl-CoA. 2-Oxoadipate + CoA + NAD+ <=> Glutaryl-CoA + CO2 + NADH + H+ (R01933, EC 1.2.1.-). Catalysed by dihydrolipoyl dehydrogenase: lpdA (LHA31_02155), lpdA (LHA31_11915).
  Glutaryl-CoA => Crotonoyl-CoA. Glutaryl-CoA + Electron-transferring flavoprotein <=> Crotonoyl-CoA + Reduced electron-transferring flavoprotein + CO2 (R02488, EC 1.3.8.6). Catalysed by glutaryl-CoA dehydrogenase: LHA31_08525.
  Acetoacetyl-CoA => Acetyl-CoA. 2 Acetyl-CoA <=> CoA + Acetoacetyl-CoA (R00238, EC 2.3.1.9). Catalysed by acetyl-CoA C-acetyltransferase: LHA31_00145, LHA31_08535.
  5-Hydroxyindoleacetaldehyde => 5-Hydroxyindoleacetate. 5-Hydroxyindoleacetaldehyde + NAD+ + H2O <=> 5-Hydroxyindoleacetate + H+ + NADH (R04903, EC 1.2.1.3). Catalysed by aldehyde dehydrogenase (NAD+): LHA31_09540.
